A KEGG organism pathway
Organism: Zobellia galactanivorans (Prokaryotes > Bacteria > Bacteroidota > Zobellia)
Projected from a reference pathway through KEGG orthologs, so not all of it need apply to this organism.

## Reactions
* L-Methionine => S-Adenosyl-L-methionine. Orthophosphate + Diphosphate + S-Adenosyl-L-methionine <=> ATP + L-Methionine + H2O (R00177, EC 2.5.1.6). Catalysed by S-adenosylmethionine synthetase: metK (ZOBELLIA_856).
* cis-beta-D-Glucosyl-2-hydroxycinnamate => cis-2-Hydroxycinnamate. cis-beta-D-Glucosyl-2-hydroxycinnamate + H2O <=> cis-2-Hydroxycinnamate + D-Glucose (R04998, EC 3.2.1.21). Catalysed by beta-glucosidase: xarB1 (ZOBELLIA_344), xarB2 (ZOBELLIA_347), bglX (ZOBELLIA_3818); beta-glucosidase: bglA (ZOBELLIA_1573).

Name of this pathway: Biosynthesis of various plant secondary metabolites - Zobellia galactanivorans
KEGG pathway zga00999
Class: Metabolism > Biosynthesis of other secondary metabolites
